Filippi syndrome
Mus musculus, Rat Genome Database disease ontology annotations

A syndrome characterized by short stature, microcephaly, syndactyly, intellectual disability, pre- and postnatal growth failure, and facial dysmorphism that has material basis in homozygous or compound heterozygous mutation in the CKAP2L gene on chromosome 2q14.1.

Identifier: DOID:0112194
Synonyms: craniodigital syndrome-mental retardation, Scott type; craniodigital syndrome with mental retardation; FLPIS; Scott-Bryant-Graham syndrome; Scott craniodigital syndrome with mental retardation; syndactyly type I with microcephaly and mental retardation
Parent terms: is a autosomal recessive disease; is a intellectual disability; is a microcephaly; is a syndactyly; is a syndrome; is a Facies; is a Growth Disorders; is a Multiple Abnormalities
Evidence codes: ISO sequence orthology

Genes annotated directly (1):
- Ckap2l (cytoskeleton associated protein 2-like): ISO from CTD; ISO from OMIM; ISO from ClinVar PMID:25439729
